Thiamine biosynthesis in Parachlamydia acanthamoebae UV-7

Genome GCF_000253035.1 (Chlamydiota); 2 of 11 orthologous groups present.

- ThiL, Thiamine monophosphate kinase (COG0611; EC 2.7.4.16): PUV_RS11595 (WP_013925583.1, 333 aa)
- ThiN, Thiamine pyrophosphokinase (COG1564; EC 2.7.6.2): PUV_RS10615 (WP_013925465.1, 207 aa)
Not found in this genome: ThiC (COG0422), ThiD (COG0351), ThiS (COG2104), ThiE (COG0352), ThiI (COG0301), ThiG (COG2022), ThiH (COG1060), ThiM (COG2145), ThiR (COG1992)
